EMBL GEMs Desulfotomaculum gibsoniae DSM 7213: genome-scale metabolic model of Desulfotomaculum gibsoniae DSM 7213
Built automatically with CarveMe from the RefSeq genome (Machado et al. 2018, PMID 30192979).

The model has 1321 reactions, 983 metabolites and 743 genes. Metabolites by compartment: cytosol 744, periplasm 127, extracellular space 112.
The model file names no subsystems; reactions are grouped by the subsystem or pathway that their identifiers have in BiGG, VMH, KEGG or MetaCyc, so a group may be only a fragment of its pathway.

Subsystems (reactions, genes):
- Cofactor and Prosthetic Group Biosynthesis: 118, 99
- Exchange and demand reactions: 117, 0
- Glycerophospholipid metabolism: 110, 13
- Cell Envelope Biosynthesis: 96, 44
- Nucleotide Salvage Pathway: 89, 51
- Alternate Carbon Metabolism: 65, 61
- Transport, Inner Membrane: 57, 16
- Membrane Lipid Metabolism: 51, 33
- Transport: 50, 55
- Arginine and proline metabolism: 30, 27
- Transport, extracellular: 30, 21
- Inorganic Ion Transport and Metabolism: 30, 13
- Reactions with no subsystem: 29, 28
- Transport, Outer Membrane Porin: 26, 0
- Aromatic Compound degradation: 24, 26
- Purine and Pyrimidine Biosynthesis: 22, 27
- Tyrosine, Tryptophan, and Phenylalanine Metabolism: 22, 37
- Valine, leucine, and isoleucine metabolism: 16, 16
- Glycolysis / Gluconeogenesis: 16, 23
- Murein Recycling: 15, 9
- Threonine and Lysine Metabolism: 14, 15
- Cysteine Metabolism: 13, 12
- Murein Biosynthesis: 12, 4
- Folate Metabolism: 11, 8
- Amino acids and related molecules: 11, 8
- Amino Acid Metabolism: 10, 10
- Histidine metabolism: 10, 13
- Pentose phosphate pathway: 10, 8
- Vitamins and Cofactor Biosynthesis: 9, 10
- Oxidative Phosphorylation: 9, 6
- Citric Acid Cycle: 8, 12
- Nitrogen metabolism: 8, 7
- Energy Metabolism: 8, 15
- 4 hydroxyphenylacetate catabolism: 7, 2
- Lipids: 7, 8
- Pyruvate metabolism: 7, 15
- Alanine and Aspartate Metabolism: 7, 11
- Central Metabolism: 6, 11
- Glutamate metabolism: 6, 11
- Transport, Outer Membrane: 5, 0
- Methionine Metabolism: 5, 5
- Lysine metabolism: 5, 2
- Glycine and Serine Metabolism: 5, 8
- Sulfur metabolism: 5, 4
- Nucleotide Metabolism: 4, 4
- Wood Ljungadhl Pathway: 4, 13
- Pyrimidine metabolism: 4, 5
- Valine, leucine and isoleucine degradation: 4, 5
- Fatty Acid Metabolism: 4, 0
- Anaplerotic Reactions: 4, 3
- NAD Metabolism: 4, 4
- Fatty Acid Degradation: 3, 7
- Riboflavin metabolism: 3, 2
- Purine metabolism: 3, 1
- Folate biosynthesis: 3, 2
- Fatty acid activation: 3, 3
- Carbohydrates and related molecules: 3, 2
- Glycine, serine, alanine, and threonine metabolism: 3, 2
- Fatty acid synthesis: 3, 2
- Propanoate metabolism: 2, 6
- Nucleotides: 2, 2
- Glycerolipid metabolism: 2, 1
- Tryptophan metabolism: 2, 6
- Other Amino Acid Metabolism: 2, 2
- Polyprenyl Metabolism: 2, 1
- Fructose and mannose metabolism: 2, 3
- Photosynthesis: 2, 1
- TCA cycle: 2, 5
- Galactose metabolism: 2, 0
- Methylglyoxal Metabolism: 2, 1
- Biomass and maintenance functions: 2, 4
- Benzoate degradation: 1, 2
- Urea cycle and metabolism of amino groups: 1, 0
- Aminosugars metabolism: 1, 1
- Thiamine metabolism: 1, 0
- Alternate Carbon and Nitrogen source, Amines and Polyamines Metabolism: 1, 0
- Coenzymes and prosthetic groups: 1, 1
- Phenylacetyl-CoA pathway: 1, 3
- Methane metabolism: 1, 2
- Membrane Metabolism: 1, 0
- DGLU transport: 1, 0
- Glyoxylate Metabolism: 1, 0
- Glyoxylate and dicarboxylate metabolism: 1, 2
- Calvin cycle/Pentose phosphate pathway: 1, 0
- Nitrite metabolism: 1, 1
- Butanoate metabolism: 1, 0
- Tyrosine metabolism: 1, 1
- Terpenoid backbone biosynthesis: 1, 1
- Citrate cycle (TCA cycle): 1, 0
- Fatty acid elongation: 1, 2
- Respiratory chain: 1, 0
- 1 2 Propanediol Catabolism: 1, 0
- Nicotinate and nicotinamide metabolism: 1, 1
- Other: 1, 0
- Nitrate Reduction Pathway: 1, 3
- Glutathione metabolism: 1, 2
- Photorespiration/Glyoxylate Degredation: 1, 1
- Phenylalanine metabolism: 1, 0
- Nucleotides and nucleic acids: 1, 1
- Raffinose Metabolism: 1, 1
- Alanine, aspartate and glutamate metabolism: 1, 1
- SUCC transport: 1, 1
- SUC transport: 1, 0
- Aminosugar metabolism: 1, 1
- Aromatic Compounds Degradation, Toluene Pathway: 1, 0

Biomass reaction Biomass reaction: 0.000215957 10-Formyltetrahydrofolate + 0.497466 L-Alanine + 0.000215957 S-Adenosyl-L-methionine + 0.286451 L-Arginine + 0.233442 L-Asparagine + 0.233442 L-Aspartate + 52.4155 ATP + 0.00504062 Calcium + 0.00504062 Chloride + 0.000557809 Coenzyme A + 9.68419e-05 Co2+ + 0.129292 CTP + 0.000686609 Cu2+ + 0.0886878 L-Cysteine + 0.0253397 DATP + 0.0261638 DCTP + 0.0261638 DGTP + 0.0253397 DTTP + 0.000215957 Flavin adenine dinucleotide oxidized + 0.00650293 Fe2+ + 0.00756142 Fe3+ + 0.254849 L-Glutamine + 0.254849 L-Glutamate + 0.59329 Glycine + 0.208303 GTP + 47.0666 H2O + 0.0917461 L-Histidine + 0.281354 L-Isoleucine + 0.189029 Potassium + 0.436303 L-Leucine + 0.332324 L-Lysine + 0.148832 L-Methionine + 0.00840103 Magnesium + 0.000215957 5,10-Methylenetetrahydrofolate + 0.000669178 Mn2+ + 9.68419e-05 Menaquinol 8 + 0.00177318 Nicotinamide adenine dinucleotide + 0.000432883 Nicotinamide adenine dinucleotide phosphate + 0.179414 L-Phenylalanine + 0.214074 L-Proline + 0.000215957 Pyridoxal 5'-phosphate + 0.000215957 Riboflavin + 0.208977 L-Serine + 0.004201 Sulfate + 0.000215957 5,6,7,8-Tetrahydrofolate + 0.000215957 Thiamine diphosphate + 0.245675 L-Threonine + 0.0550478 L-Tryptophan + 0.133541 L-Tyrosine + 0.0968419 Undecaprenyl-diphospho-N-acetylmuramoyl-(N-acetylglucosamine)-L-ala-D-glu-meso-2,6-diaminopimeloyl-D-ala-D-ala + 0.139553 UTP + 0.409798 L-Valine + 0.000330231 Zinc => 52.2462 ADP + 52.2462 H+ + 52.242 Phosphate + 0.749462 Diphosphate